Pathway: Caffeine metabolism - Asterias amurensis (Northern Pacific seastar)
KEGG pathway aamu00232
Organism: Asterias amurensis (Northern Pacific seastar) (Eukaryotes > Animals > other Deuterostomes > Echinoderms)
Derived from the reference map by orthology, which does not show that the pathway is active here.
Only part of this genome's gene assignments is listed here.
Class: Metabolism > Biosynthesis of other secondary metabolites

Reactions:
1-Methylxanthine => 1-Methyluric acid. 1-Methylxanthine + H2O + Oxygen <=> 1-Methyluric acid + Hydrogen peroxide (R07942, EC 1.17.3.2). Catalysed by xanthine dehydrogenase/oxidase: 139934842, 139946208.
1,7-Dimethylxanthine => 1,7-Dimethyluric acid. 1,7-Dimethylxanthine + Oxygen + H2O <=> 1,7-Dimethyluric acid + Hydrogen peroxide (R07977, EC 1.17.3.2). Catalysed by xanthine dehydrogenase/oxidase: 139934842, 139946208.
Theobromine => 3,7-Dimethyluric acid. Theobromine + H2O + Oxygen <=> 3,7-Dimethyluric acid + Hydrogen peroxide (R07978, EC 1.17.3.2). Catalysed by xanthine dehydrogenase/oxidase: 139934842, 139946208.
7-Methylxanthine => 7-Methyluric acid. 7-Methylxanthine + Oxygen + H2O <=> 7-Methyluric acid + Hydrogen peroxide (R07979, EC 1.17.3.2). Catalysed by xanthine dehydrogenase/oxidase: 139934842, 139946208.
